# DNA replication - Pseudoalteromonas distincta
KEGG pathway pdv03030
Organism: Pseudoalteromonas distincta (Prokaryotes > Bacteria > other Gammaproteobacteria > Pseudoalteromonas)
Genes are placed on KEGG's reference pathway by orthology. The organism may not use every step.
Class: Genetic Information Processing > Replication and repair

A complex network of interacting proteins and enzymes is required for DNA replication. Generally, DNA replication follows a multistep enzymatic pathway. At the DNA replication fork, a DNA helicase (DnaB or MCM complex) precedes the DNA synthetic machinery and unwinds the duplex parental DNA in cooperation with the SSB or RPA. On the leading strand, replication occurs continuously in a 5 to 3 direction, whereas on the lagging strand, DNA replication occurs discontinuously by synthesis and joining of short Okazaki fragments. In prokaryotes, the leading strand replication apparatus consists of a DNA polymerase (pol III core), a sliding clamp (beta), and a clamp loader (gamma delta complex). The DNA primase (DnaG) is needed to form RNA primers. Normally, during replication of the lagging-strand DNA template, an RNA primer is removed either by an RNase H or by the 5 to 3 exonuclease activity of DNA pol I, and the DNA ligase joins the Okazaki fragments. In eukaryotes, three DNA polymerases (alpha, delta, and epsilon) have been identified. DNA primase forms a permanent complex with DNA polymerase alpha. PCNA and RFC function as a clamp and a clamp loader. FEN 1 and RNase H1 remove the RNA from the Okazaki fragments and DNA ligase I joins the DNA.

## Genes
- dnaQ (FFU37_04300): DNA polymerase III subunit epsilon [K02342; EC 2.7.7.7]
- FFU37_06370: 3'-5' exonuclease [K02342; EC 2.7.7.7]
- FFU37_12050: 3'-5' exonuclease [K02342; EC 2.7.7.7]
- dnaE (FFU37_03985): DNA polymerase III subunit alpha [K02337; EC 2.7.7.7]
- FFU37_08960: DNA polymerase III subunit gamma/tau [K02343; EC 2.7.7.7]
- FFU37_05350: DNA polymerase III subunit delta' [K02341; EC 2.7.7.7]
- holA (FFU37_09950): DNA polymerase III subunit delta [K02340; EC 2.7.7.7]
- FFU37_12260: DNA polymerase III subunit chi [K02339; EC 2.7.7.7]
- dnaN (FFU37_15450): DNA polymerase III subunit beta [K02338; EC 2.7.7.7]
- dnaB (FFU37_12335): replicative DNA helicase [K02314; EC 5.6.2.3]
- dnaG (FFU37_13555): DNA primase [K02316; EC 2.7.7.101]
- ssb (FFU37_00655): single-stranded DNA-binding protein [K03111]
- rnhA (FFU37_04295): ribonuclease HI [K03469; EC 3.1.26.4]
- rnhB (FFU37_03980): ribonuclease HII [K03470; EC 3.1.26.4]
- polA (FFU37_00360): DNA polymerase I [K02335; EC 2.7.7.7]
- ligA (FFU37_09620): NAD-dependent DNA ligase LigA [K01972; EC 6.5.1.2]
